L-arginine biosynthesis in Latimeria chalumnae

Class: Amino-acid biosynthesis. Proteins placed by automatic annotation (unreviewed entries).

Sub-pathway: L-arginine from L-ornithine and carbamoyl phosphate
Step 2 of 3: argininosuccinate synthase (EC 6.3.4.5). Genes: ASS1 (H3BEB4)
  L-citrulline + L-aspartate + ATP = 2-(N(omega)-L-arginino)succinate + AMP + diphosphate + H(+) [RHEA:10932]
